Nitrogen metabolism - Acinetobacter colistiniresistens
KEGG pathway acoi00910
Organism: Acinetobacter colistiniresistens (Prokaryotes > Bacteria > other Gammaproteobacteria > Acinetobacter)
Genes are placed on KEGG's reference pathway by orthology. The organism may not use every step.
Class: Metabolism > Energy metabolism

[Assimilatory nitrate reduction, nitrate => ammonia (module M00531, partly present)]
1) Nitrate <=> Nitrite. Nitrite + Acceptor + H2O <=> Nitrate + Reduced acceptor (R00798, EC 1.7.99.-). Catalysed by assimilatory nitrate reductase catalytic subunit: NQU59_12105.
2) Nitrite => Ammonia. Ammonia + 3 NAD+ + 2 H2O <=> Nitrite + 3 NADH + 3 H+ (R00787, EC 1.7.1.15, 1.7.1.4). Catalysed by nitrite reductase (NADH) large subunit: nirB (NQU59_12095); nitrite reductase [NAD(P)H] large subunit: nirD (NQU59_12100). Alternatively: Ammonia + 3 NADP+ + 2 H2O <=> Nitrite + 3 NADPH + 3 H+ (R00789, EC 1.7.1.4). Catalysed by nitrite reductase [NAD(P)H] large subunit: nirD.

[Further reactions]
Ammonia => L-Glutamine. ATP + L-Glutamate + Ammonia <=> ADP + Orthophosphate + L-Glutamine (R00253, EC 6.3.1.2). Catalysed by glutamine synthetase: glnA (NQU59_09010).
L-Glutamate <=> Ammonia. L-Glutamate + NAD+ + H2O <=> 2-Oxoglutarate + Ammonia + NADH + H+ (R00243, EC 1.4.1.3). Catalysed by glutamate dehydrogenase (NAD(P)+): NQU59_14870, NQU59_16685.
L-Glutamate <=> Ammonia. L-Glutamate + NADP+ + H2O <=> 2-Oxoglutarate + Ammonia + NADPH + H+ (R00248, EC 1.4.1.13, 1.4.1.3, 1.4.1.4). Catalysed by glutamate dehydrogenase (NAD(P)+): NQU59_14870, NQU59_16685; glutamate dehydrogenase (NADP+): gdhA (NQU59_08705); glutamate synthase (NADPH) large chain: gltB (NQU59_04945); glutamate synthase (NADPH) small chain: NQU59_04950.
L-Glutamine => L-Glutamate. 2 L-Glutamate + NADP+ <=> L-Glutamine + 2-Oxoglutarate + NADPH + H+ (R00114, EC 1.4.1.13). Catalysed by glutamate synthase (NADPH) large chain: gltB; glutamate synthase (NADPH) small chain: NQU59_04950.
CO2 => HCO3-. HCO3- + H+ <=> CO2 + H2O (R10092, EC 4.2.1.1). Catalysed by carbonic anhydrase: NQU59_08245.
2-Nitropropane => Nitrite. Ethylnitronate + Oxygen + Reduced FMN <=> Acetaldehyde + Nitrite + FMN + H2O (R00025, EC 1.13.12.16). Catalysed by nitronate monooxygenase: NQU59_08290, NQU59_13135.

[Other genes on the map]
NQU59_12090: MFS transporter [K02575]
